# Glutathione metabolism - Aedes albopictus (Asian tiger mosquito)
KEGG pathway aalb00480
Organism: Aedes albopictus (Asian tiger mosquito) (Eukaryotes > Animals > Insects > Diptera)
Projected from a reference pathway through KEGG orthologs, so not all of it need apply to this organism.
Class: Metabolism > Metabolism of other amino acids

Glutathione biosynthesis, glutamate => glutathione (module M00118, partly present):
Step 1: L-Glutamate => gamma-L-Glutamyl-L-cysteine. ATP + L-Glutamate + L-Cysteine <=> ADP + Orthophosphate + gamma-L-Glutamyl-L-cysteine (R00894, EC 6.3.2.2). Catalysed by glutamate---cysteine ligase regulatory subunit: Gclm (109420345).
Step 2: gamma-L-Glutamyl-L-cysteine => Glutathione. ATP + gamma-L-Glutamyl-L-cysteine + Glycine <=> ADP + Orthophosphate + Glutathione (R00497, EC 6.3.2.3). Catalysed by glutathione synthase: 109405330, 109422989, 115260566.

Further reactions:
* gamma-L-Glutamyl-L-cysteine => L-Cysteine + 5-Oxoproline. gamma-L-Glutamyl-L-cysteine <=> 5-Oxoproline + L-Cysteine (R02743, EC 4.3.2.9). Catalysed by gamma-glutamylcyclotransferase: 109405475.
* 5-Oxoproline => L-Glutamate. ATP + 5-Oxoproline + 2 H2O <=> ADP + Orthophosphate + L-Glutamate (R00251, EC 3.5.2.9). Catalysed by 5-oxoprolinase (ATP-hydrolysing): 109421745.
* Glutathione => Glutathione disulfide. Hydrogen peroxide + 2 Glutathione <=> Glutathione disulfide + 2 H2O (R00274, EC 1.11.1.9). Catalysed by glutathione peroxidase: 109401781, 115255981.
* Glutathione => Cys-Gly + L-Glutamate. Glutathione + H2O <=> Cys-Gly + L-Glutamate (R00494, EC 3.4.19.13). Catalysed by gamma-glutamyltranspeptidase / glutathione hydrolase / leukotriene-C4 hydrolase: 109402225, 109402226, 109416314, 109427668, 109431412, 115267222, 115267223, 115267224, 115267226.
* Cys-Gly => Glycine + L-Cysteine. Cys-Gly + H2O <=> L-Cysteine + Glycine (R00899, EC 3.4.11.1, 3.4.11.2). Catalysed by leucyl aminopeptidase: Dip-B (109409079), 115257402; aminopeptidase N: 109399012, 109402932, 109402934, 109402938, 109404764, 109405184, 109412254, 109415189, 109416086, 109416090, 109426346, 109430218, 109430270, 109432153, 109432155, 115254457, 115256420, 115257764, 115258102, 115267159; cytosol aminopeptidase: 109420901, 109425977, 109430117, 115260367, 115268383.
* Glutathione + L-Amino acid => (5-L-Glutamyl)-L-amino acid + Cys-Gly. Glutathione + L-Amino acid <=> Cys-Gly + (5-L-Glutamyl)-L-amino acid (R01262, EC 2.3.2.2). Catalysed by gamma-glutamyltranspeptidase / glutathione hydrolase / leukotriene-C4 hydrolase: 109402225, 109402226, 109416314, 109427668, 109431412, 115267222, 115267223, 115267224, 115267226.
* (5-L-Glutamyl)-L-amino acid <=> 5-Oxoproline + L-Amino acid (R03749, EC 4.3.2.9). Catalysed by gamma-glutamylcyclotransferase: 109405475.
* Glutathione => Glutathione disulfide. Lipid hydroperoxide + 2 Glutathione <=> Lipid + Glutathione disulfide + 2 H2O (R03167, EC 1.11.1.12). Catalysed by phospholipid-hydroperoxide glutathione peroxidase: 109401758.
* RX + Glutathione => R-S-Glutathione. RX + Glutathione <=> Halide + R-S-Glutathione (R03522, EC 2.5.1.18). Catalysed by glutathione S-transferase: 109398226, 109398253, 109404182, 109406531, 109410292, 109412993, 109413318, 109413319, 109413322, 109414639, 109414646, 109414674, 109414675, 109415316, 109417558, 109417559, 109417692, 109417693, 109417694, 109417695, 109417697, 109417698, 109417699, 109419784, 109422153, 109424779, 109424791, 109424792, 109424803, 109424805, 109426263, 109427516, 109427517, 109428444, 109428446, 109429681, gfzf (109431675), 115253692, 115255008, 115255011, 115255340, 115255341, 115255342, 115255347, 115255349, 115255352, 115255365, 115255368, 115255369, 115255370, 115255501, 115255504, 115256453, 115256454, 115256455, 115259235, 115262057, 115266234; prostaglandin-H2 D-isomerase / glutathione transferase: GstS1 (109401280).
* R-S-Glutathione => R-S-Cysteinylglycine + L-Glutamate. R-S-Glutathione + H2O <=> R-S-Cysteinylglycine + L-Glutamate (R03916, EC 2.3.2.2). Catalysed by gamma-glutamyltranspeptidase / glutathione hydrolase / leukotriene-C4 hydrolase: 109402225, 109402226, 109416314, 109427668, 109431412, 115267222, 115267223, 115267224, 115267226.
* R-S-Cysteinylglycine => S-Substituted L-cysteine + Glycine. R-S-Cysteinylglycine + H2O <=> S-Substituted L-cysteine + Glycine (R04951, EC 3.4.11.1, 3.4.11.2). Catalysed by leucyl aminopeptidase: Dip-B, 115257402; aminopeptidase N: 109399012, 109402932, 109402934, 109402938, 109404764, 109405184, 109412254, 109415189, 109416086, 109416090, 109426346, 109430218, 109430270, 109432153, 109432155, 115254457, 115256420, 115257764, 115258102, 115267159; cytosol aminopeptidase: 109420901, 109425977, 109430117, 115260367, 115268383.
* Glutathione <=> Cys-Gly + 5-Oxoproline (R11861, EC 4.3.2.7). Catalysed by glutathione-specific gamma-glutamylcyclotransferase: 109401784.
* Glutathione => Glutathione disulfide. 2 Glutathione + ROOH <=> Glutathione disulfide + H2O + ROH (R12578, EC 1.11.1.27). Catalysed by peroxiredoxin 6: 109430954, Prx6a (115263169).
* Spermidine => Spermine. S-Adenosylmethioninamine + Spermidine <=> 5'-Methylthioadenosine + Spermine (R02869, EC 2.5.1.22). Catalysed by spermine synthase: 109423788, Sms (109430626).
* Tryparedoxin => Tryparedoxin disulfide. 2'-Deoxyribonucleoside diphosphate + Tryparedoxin disulfide + H2O <=> Ribonucleoside diphosphate + Tryparedoxin (R08363, EC 1.17.4.1). Catalysed by ribonucleoside-diphosphate reductase subunit M1: RnrL (109420799), 109621992; ribonucleoside-diphosphate reductase subunit M2: RnrS (109399514).
* Trypanothione => Trypanothione disulfide. 2'-Deoxyribonucleoside diphosphate + Trypanothione disulfide + H2O <=> Ribonucleoside diphosphate + Trypanothione (R08364, EC 1.17.4.1). Catalysed by ribonucleoside-diphosphate reductase subunit M1: RnrL, 109621992; ribonucleoside-diphosphate reductase subunit M2: RnrS.
* NADP+ => NADPH. Isocitrate + NADP+ <=> 2-Oxoglutarate + CO2 + NADPH + H+ (R00267, EC 1.1.1.42). Catalysed by isocitrate dehydrogenase: 109407766, 109431241.
* NADP+ => NADPH. 6-Phospho-D-gluconate + NADP+ <=> D-Ribulose 5-phosphate + CO2 + NADPH + H+ (R01528, EC 1.1.1.44). Catalysed by 6-phosphogluconate dehydrogenase: Pgd (109416303).
* NADP+ => NADPH. beta-D-Glucose 6-phosphate + NADP+ <=> D-Glucono-1,5-lactone 6-phosphate + NADPH + H+ (R02736, EC 1.1.1.363, 1.1.1.49). Catalysed by glucose-6-phosphate 1-dehydrogenase: Zw (109399098), 115267825.
* L-Ornithine => Putrescine. L-Ornithine <=> Putrescine + CO2 (R00670, EC 4.1.1.17). Catalysed by ornithine decarboxylase: 109398988, 109409048, 109410626, 109410629, 109425531, 109433383, 109433512, 109433527, 115256266, 115259690, 115269249.
* Putrescine => Spermidine. S-Adenosylmethioninamine + Putrescine <=> 5'-Methylthioadenosine + Spermidine (R01920, EC 2.5.1.16). Catalysed by spermidine synthase: 109397748, SpdS (109428785).
* Cadaverine => Aminopropylcadaverine. S-Adenosylmethioninamine + Cadaverine <=> 5'-Methylthioadenosine + Aminopropylcadaverine (R08359, EC 2.5.1.16). Catalysed by spermidine synthase: 109397748, SpdS.

Compounds on the reference map, across all species:
NADPH; NADP+; Acetyl-CoA; L-Glutamate; Glycine; Glutathione; Ascorbate; L-Ornithine; L-Cysteine; Glutathione disulfide; Putrescine; L-Amino acid; Spermidine; gamma-L-Glutamyl-L-cysteine; Spermine; RX; Cys-Gly; Cadaverine; 5-Oxoproline; Trypanothione; R-S-Glutathione; Trypanothione disulfide; Bis-gamma-glutamylcystine; (5-L-Glutamyl)-L-amino acid; Dehydroascorbate; S-Substituted L-cysteine; S-Substituted N-acetyl-L-cysteine; R-S-Cysteinylglycine; Glutathionylspermidine; Glutathionylspermine; Bis(glutathionyl)spermine; Bis(glutathionyl)spermine disulfide; Aminopropylcadaverine; Glutathionylaminopropylcadaverine; Homotrypanothione; Homotrypanothione disulfide; Tryparedoxin; Tryparedoxin disulfide

Related pathways:
* Arginine biosynthesis; Alanine, aspartate and glutamate metabolism; Cysteine and methionine metabolism; Taurine and hypotaurine metabolism
